Alpha-ribazole biosynthesis in Metabacillus sediminilitoris

Class: Nucleoside biosynthesis. Proteins placed by automatic annotation (unreviewed entries).

Sub-pathway: alpha-ribazole from 5,6-dimethylbenzimidazole
Step 1 of 2: nicotinate-nucleotide--dimethylbenzimidazole phosphoribosyltransferase (EC 2.4.2.21). Genes: cobT (E6W99_12315, A0A4S4BX48)
  5,6-dimethylbenzimidazole + nicotinate beta-D-ribonucleotide = alpha-ribazole 5'-phosphate + nicotinate + H(+) [RHEA:11196]
